Oxidative phosphorylation in Sporosarcina pasteurii

Class: Energy metabolism. Proteins placed by automatic annotation (unreviewed entries).

Member: cytochrome-c oxidase (EC 7.1.1.9). Genes: ctaD (NCTC4822_00920, A0A380BH27)
  4 Fe(II)-[cytochrome c] + O2 + 8 H(+)(in) = 4 Fe(III)-[cytochrome c] + 2 H2O + 4 H(+)(out) [RHEA:11436]
